Pathway: Vitamin B6 metabolism - Peribacillus asahii
KEGG pathway pasa00750
Organism: Peribacillus asahii (Prokaryotes > Bacteria > Bacilli > Peribacillus)
The steps and any description are KEGG's general ones. This genome's genes are matched to them by orthology.
Class: Metabolism > Metabolism of cofactors and vitamins

[Reactions]
  2-Oxo-3-hydroxy-4-phosphobutanoate <=> O-Phospho-4-hydroxy-L-threonine. O-Phospho-4-hydroxy-L-threonine + 2-Oxoglutarate <=> 2-Oxo-3-hydroxy-4-phosphobutanoate + L-Glutamate (R05085, EC 2.6.1.52). Catalysed by phosphoserine aminotransferase: serC (BAOM_1002).
  D-Ribose 5-phosphate + D-Glyceraldehyde 3-phosphate + L-Glutamine => Pyridoxal phosphate. D-Ribose 5-phosphate + D-Glyceraldehyde 3-phosphate + L-Glutamine <=> Pyridoxal phosphate + L-Glutamate + 3 H2O + Orthophosphate (R10089, EC 4.3.3.6). Catalysed by pyridoxal 5'-phosphate synthase pdxS subunit: pdxS (BAOM_2572); pyridoxal 5'-phosphate synthase pdxT subunit: pdxT (BAOM_2571).
  O-Phospho-4-hydroxy-L-threonine => 4-Hydroxy-L-threonine. O-Phospho-4-hydroxy-L-threonine + H2O <=> 4-Hydroxy-L-threonine + Orthophosphate (R05086, EC 4.2.3.1). Catalysed by threonine synthase: thrC (BAOM_4482), thrC (BAOM_2850).
  Pyridoxal => Pyridoxal phosphate. ATP + Pyridoxal <=> ADP + Pyridoxal phosphate (R00174, EC 2.7.1.35). Catalysed by pyridoxine kinase: pdxK (BAOM_4927).
  Pyridoxine => Pyridoxine phosphate. ATP + Pyridoxine <=> ADP + Pyridoxine phosphate (R01909, EC 2.7.1.35). Catalysed by pyridoxine kinase: pdxK.
  Pyridoxamine => Pyridoxamine phosphate. ATP + Pyridoxamine <=> ADP + Pyridoxamine phosphate (R02493, EC 2.7.1.35). Catalysed by pyridoxine kinase: pdxK.

[Modules complete in this genome]
  Pyridoxal phosphate biosynthesis, R5P + glyceraldehyde-3P + glutamine => pyridoxal-P (M00916)
